# Mycolic acid biosynthesis - Candidatus Blochmanniella camponoti
KEGG pathway bhb00074
Organism: Candidatus Blochmanniella camponoti (Prokaryotes > Bacteria > Enterobacteria > Blochmanniella)
Genes are placed on KEGG's reference pathway by orthology. The organism may not use every step.
Class: Metabolism > Lipid metabolism

Reactions:
  Malonyl-CoA + Acyl-carrier protein => Malonyl-[acyl-carrier protein]. Malonyl-CoA + Acyl-carrier protein <=> CoA + Malonyl-[acyl-carrier protein] (R01626, EC 2.3.1.39). Catalysed by [acyl-carrier-protein] S-malonyltransferase: fabD (M9394_00355).
  Apo-[acyl-carrier protein] => Acyl-carrier protein. CoA + Apo-[acyl-carrier protein] <=> Adenosine 3',5'-bisphosphate + Acyl-carrier protein (R01625, EC 2.7.8.7). Catalysed by holo-[acyl-carrier protein] synthase: acpS (M9394_01075).
